Urea cycle in Acipenser ruthenus

Class: Nitrogen metabolism. Proteins placed by automatic annotation (unreviewed entries).

Sub-pathway: L-ornithine and urea from L-arginine
Step 1 of 1: arginase (EC 3.5.3.1). Genes: EOD39_14835 (A0A444UEQ1), EOD39_17116 (A0A444V480)
  L-arginine + H2O = urea + L-ornithine [RHEA:20569]

Not placed at a step:
Other members. Genes: EOD39_10125 (A0A662YUH9)
